One subsystem of Gut microbiome atlas model msp_0957, a genome-scale metabolic model of unclassified Ruminococcaceae (metagenomic species pangenome msp_0957): 16 reactions.
The model file names no subsystems; reactions are grouped by the subsystem or pathway that their identifiers have in BiGG, VMH, KEGG or MetaCyc, so a group may be only a fragment of its pathway.

1. (R)-Mevalonate:NAD+ oxidoreductase (CoA-acetylating), EC 1.1.1.88
   2 NAD + CoA + Mevalonic acid <-> 2 NADH + 2 H+ + HMG-CoA  (cytosol)

2. ATP:(R)-5-phosphomevalonate phosphotransferase, EC 2.7.4.2
   ATP + 5-phosphomevalonate <-> ADP + 5-diphosphomevalonate  (cytosol)

3. ATP:(R)-5-diphosphomevalonate carboxy-lyase (dehydrating), EC 4.1.1.33
   ATP + 5-diphosphomevalonate -> ADP + Phosphate + CO2 + Isopentenyldiphosphate  (cytosol)

4. Isopentenyl-diphosphate delta3-delta2-isomerase, EC 5.3.3.2
   Isopentenyldiphosphate <-> DMAPP  (cytosol)

5. Dimethylallyl-diphosphate:isopentenyl-diphosphate, EC 2.5.1.1, 2.5.1.10, 2.5.1.29
   Isopentenyldiphosphate + DMAPP -> PPi + Geranyldiphosphate  (cytosol)

6. Geranyl-diphosphate:isopentenyl-diphosphate geranyltrans-transferase, EC 2.5.1.1, 2.5.1.10, 2.5.1.29
   Isopentenyldiphosphate + Geranyldiphosphate -> PPi + Farnesyldiphosphate  (cytosol)

7. trans,trans-Farnesyl-diphosphate:isopentenyl-diphosphate, EC 2.5.1.29
   Isopentenyldiphosphate + Farnesyldiphosphate -> PPi + Geranylgeranyl diphosphate  (cytosol)

8. Hexaprenyl-pyrophosphate-synthase, EC 2.5.1.83
   3 Isopentenyldiphosphate + Farnesyldiphosphate -> 3 PPi + all-trans-Hexaprenyl diphosphate  (cytosol)

9. di-trans,poly-cis-Decaprenyl-diphosphate:isopentenyl-diphosphate, EC 2.5.1.31
   7 Isopentenyldiphosphate + trans,trans,cis-Geranylgeranyl diphosphate -> 7 PPi + Bactoprenyl diphosphate  (cytosol)

10. CTP: 2-C-Methyl-D-erythritol 4-phosphate cytidylyltransferase, EC 2.7.7.60
   CTP + 2-C-methyl-D-erythritol4-phosphate <-> PPi + 4--cytidine5-diphospho-2-C-methyl-D-erythritol  (cytosol)

11. ATP: 4-(Cytidine 5'-diphospho)-2-C-methyl-D-erythritol, EC 2.7.1.148
   ATP + 4--cytidine5-diphospho-2-C-methyl-D-erythritol <-> ADP + 2-phospho-4--cytidine5-diphospho-2-C-methyl-D-erythritol  (cytosol)

12. 2-Phospho-4-(cytidine 5'-diphospho)-2-C-methyl-D-erythritol, EC 4.6.1.12
   CMP + 2-C-methyl-D-erythritol2-4-cyclodiphosphate -> 2-phospho-4--cytidine5-diphospho-2-C-methyl-D-erythritol  (cytosol)

13. 1-Deoxy-D-xylulose-5-phosphate isomeroreductase, EC 1.1.1.267
   NADP + 2-C-methyl-D-erythritol4-phosphate <-> NADPH + H+ + 1-deoxy-D-xylulose5-phosphate  (cytosol)

14. (E)-4-hydroxy-3-methylbut-2-en-1-yl-diphosphate:oxidized ferredoxinoxidoreductase (hydrating), EC 1.17.7.1
   2-C-methyl-D-erythritol2-4-cyclodiphosphate + 2 Reducedferredoxin <-> H2O + 1-Hydroxy-2-methyl-2-butenyl 4-diphosphate + 2 Oxidizedferredoxin  (cytosol)

15. isopentenyl-diphosphate:NAD(P)+ oxidoreductase, EC 1.17.1.2
   NADPH + H+ + 1-Hydroxy-2-methyl-2-butenyl 4-diphosphate -> H2O + NADP + Isopentenyldiphosphate  (cytosol)

16. 1-hydroxy-2-methyl-2-(E)-butenyl 4-diphosphate reductase (dmpp), EC 1.17.1.2
   NADH + H+ + 1-Hydroxy-2-methyl-2-butenyl 4-diphosphate -> H2O + NAD + DMAPP  (cytosol)

Subsystem: Terpenoid backbone biosynthesis